Glycerolipid metabolism - Shigella dysenteriae 1617 (serotype 1)
KEGG pathway sdz00561
Organism: Shigella dysenteriae 1617 (serotype 1) (Prokaryotes > Bacteria > Enterobacteria > Shigella)
The steps and any description are KEGG's general ones. This genome's genes are matched to them by orthology.
Class: Metabolism > Lipid metabolism

Reactions
* sn-Glycerol 3-phosphate => 1-Acyl-sn-glycerol 3-phosphate. sn-Glycerol 3-phosphate + Acyl-CoA <=> 1-Acyl-sn-glycerol 3-phosphate + CoA (R00851, EC 2.3.1.15). Catalysed by glycerol-3-phosphate O-acyltransferase: Asd1617_05962.
* 1-Acyl-sn-glycerol 3-phosphate => Phosphatidate. Phosphatidate + CoA <=> 1-Acyl-sn-glycerol 3-phosphate + Acyl-CoA (R02241, EC 2.3.1.51). Catalysed by 1-acyl-sn-glycerol-3-phosphate acyltransferase: Asd1617_04296.
* Glycerol => sn-Glycerol 3-phosphate. ATP + Glycerol <=> ADP + sn-Glycerol 3-phosphate (R00847, EC 2.7.1.30). Catalysed by glycerol kinase: Asd1617_05017.
* Acyl phosphate + sn-Glycerol 3-phosphate => 1-Acyl-sn-glycerol 3-phosphate. Acyl phosphate + sn-Glycerol 3-phosphate <=> 1-Acyl-sn-glycerol 3-phosphate + Orthophosphate (R12241, EC 2.3.1.275). Catalysed by acyl phosphate:glycerol-3-phosphate acyltransferase: Asd1617_04326.
* 1,2-Diacyl-sn-glycerol => Phosphatidate. ATP + 1,2-Diacyl-sn-glycerol <=> ADP + Phosphatidate (R02240, EC 2.7.1.107). Catalysed by diacylglycerol kinase (ATP): Asd1617_05961.
* Digalactosyl-diacylglycerol => 1,2-Diacyl-3-beta-D-galactosyl-sn-glycerol. Digalactosyl-diacylglycerol + H2O <=> 1,2-Diacyl-3-beta-D-galactosyl-sn-glycerol + D-Galactose (R04470, EC 3.2.1.22). Catalysed by alpha-galactosidase: Asd1617_05348.
* Glycerol <=> Glycerone. Glycerol + NAD+ <=> Glycerone + NADH + H+ (R01034, EC 1.1.1.6). Catalysed by glycerol dehydrogenase: Asd1617_04973.
* Glycerone => Glycerone phosphate. Phosphoenolpyruvate + Glycerone <=> Pyruvate + Glycerone phosphate (R01012, EC 2.7.1.121). Catalysed by phosphoenolpyruvate---glycerone phosphotransferase subunit DhaL: Asd1617_01637; phosphoenolpyruvate---glycerone phosphotransferase subunit DhaM: Asd1617_01635, Asd1617_01636.
* D-Glycerate => 2-Phospho-D-glycerate. D-Glycerate + ATP <=> 2-Phospho-D-glycerate + ADP (R08572, EC 2.7.1.165). Catalysed by glycerate 2-kinase: Asd1617_04425.
* Acyl-[acyl-carrier protein] => Acyl phosphate. Acyl-[acyl-carrier protein] + Orthophosphate <=> Acyl phosphate + Acyl-carrier protein (R12240, EC 2.3.1.274). Catalysed by phosphate acyltransferase: Asd1617_02764.
